A KEGG organism pathway
Organism: Caenibius sp. WL (Prokaryotes > Bacteria > Alphaproteobacteria > Caenibius)
Projected from a reference pathway through KEGG orthologs, so not all of it need apply to this organism.
Only part of this genome's gene assignments is listed here.

Reactions
* 3-Dehydrosphinganine => Oxidized ceramide. 3-Dehydrosphinganine + Acyl-CoA <=> Oxidized ceramide + CoA (R13552, EC 2.3.1.-). Catalysed by bacterial ceramide synthase: K5X80_16165.

Name of this pathway: Sphingolipid metabolism - Caenibius sp. WL
KEGG pathway caen00600
Class: Metabolism > Lipid metabolism
